Organism: Paenibacillus rhizovicinus. Proteins placed by automatic annotation (unreviewed entries).

Sub-pathway: L-threonine from L-aspartate
Step 1 of 5: aspartate kinase (EC 2.7.2.4). Genes: GZH47_05175 (A0A6C0NVS4), dapG (GZH47_03635, A0A6C0NWB2)
  L-aspartate + ATP = 4-phospho-L-aspartate + ADP [RHEA:23776]
Step 2 of 5: aspartate-semialdehyde dehydrogenase (EC 1.2.1.11). Genes: asd (GZH47_03640, A0A6C0NUY4)
  L-aspartate 4-semialdehyde + phosphate + NADP(+) = 4-phospho-L-aspartate + NADPH + H(+) [RHEA:24284]
Step 3 of 5: homoserine dehydrogenase (EC 1.1.1.3). Genes: GZH47_27575 (A0A6C0P747)
  L-homoserine + NADP(+) = L-aspartate 4-semialdehyde + NADPH + H(+) [RHEA:15761]
Step 4 of 5: homoserine kinase (EC 2.7.1.39). Genes: thrB (GZH47_27580, A0A6C0P6N5)
  L-homoserine + ATP = O-phospho-L-homoserine + ADP + H(+) [RHEA:13985]

Pathway: L-threonine biosynthesis (amino-acid biosynthesis) in Paenibacillus rhizovicinus.
